Proline degradation in endosymbiont of Acanthamoeba UWC8

Genome GCF_000730245.1 (Alphaproteobacteria); 1 of 2 orthologous groups present.

- AdhE, Succinate-semialdehyde dehydrogenase (COG1012; EC 1.2.1.16): I862_RS01165 (WP_038538005.1, 475 aa)
Not found in this genome: PutA (COG0506)
